# Vesicle trafficking > Golgi-ER retrograde trafficking > Coat protein I (COPI) coatomer machinery > coat protein complex > cargo adaptor F-subcomplex > subunit gamma

Organism: Oropetium thomaeum
Source: MapMan bin assignment (PLAZA 5.0)

Genes assigned to this bin (2):
- Ot_Chr4_gn35160
- Ot_Chr7_g04809

Identifier: 22.2.1.1.4.2
Parent bin: Vesicle trafficking > Golgi-ER retrograde trafficking > Coat protein I (COPI) coatomer machinery > coat protein complex > cargo adaptor F-subcomplex
